Organism: Entamoeba histolytica HM-1:IMSS. Proteins placed by automatic annotation (unreviewed entries).

Other members. Genes: EHI_033240 (C4M6Y1)

Pathway: FMN biosynthesis (cofactor biosynthesis) in Entamoeba histolytica HM-1:IMSS.
